Cell wall organisation > hemicellulose > xylan > biosynthesis > glucuronosyltransferase activities > glucuronosyltransferase (GUX)
Secale cereale, MapMan bin assignment (PLAZA 5.0)

Identifier: 21.2.2.1.2.1
Parent bin: Cell wall organisation > hemicellulose > xylan > biosynthesis > glucuronosyltransferase activities

Genes assigned to this bin (7):
- GWHGASIY024680
- GWHGASIY016834
- GWHGASIY005356
- GWHGASIY018404
- GWHGASIY004346
- GWHGASIY017092
- GWHGASIY037498
